Glycerophospholipid metabolism in Asanoa hainanensis

Class: Membrane lipid metabolism. Proteins placed by automatic annotation (unreviewed entries).

Member: glycerol-3-phosphate dehydrogenase [NAD(P)(+)] (EC 1.1.1.94); glycerol-3-phosphate dehydrogenase (NAD(+)) (EC 1.1.1.8). Genes: gpsA (SAMN05421812_12162, A0A239PFC9)
  sn-glycerol 3-phosphate + NAD(+) = dihydroxyacetone phosphate + NADH + H(+) [RHEA:11092]
  sn-glycerol 3-phosphate + NADP(+) = dihydroxyacetone phosphate + NADPH + H(+) [RHEA:11096]
